Tetrahydrofolylpolyglutamate biosynthesis in Fibroporia radiculosa

Class: Cofactor biosynthesis. Proteins placed by automatic annotation (unreviewed entries).

Member: tetrahydrofolate synthase (EC 6.3.2.17). Genes: FIBRA_06985 (J4HZY7)
  (6S)-5,6,7,8-tetrahydrofolyl-(gamma-L-Glu)(n) + L-glutamate + ATP = (6S)-5,6,7,8-tetrahydrofolyl-(gamma-L-Glu)(n+1) + ADP + phosphate + H(+) [RHEA:10580]
Other members. Genes: FIBRA_04558 (J4H310)
